Organism: Aethionema arabicum
Source: PlantRegMap
Method: promoter motif matches that lie in conserved elements or pass the FunTFBS conservation filter

Targets with a functional binding site (FunTFBS) (14):
AA207G00003, AA31G00418, AA32G00095, AA4G00256, AA4G00257, AA53G01125, AA58G00012, AA5G00188, AA5G00213, AA61G00235, AA87G00116, AA87G00299, AA87G00300, AA96G00146

Targets with a motif in a conserved element (52):
AA15G00111, AA15G00266, AA166G00012, AA25G00092, AA26G00079, AA26G00141, AA26G00539, AA27G00108, AA27G00109, AA27G00110, AA27G00111, AA27G00112, AA27G00113, AA27G00114, AA27G00115, AA29G00332, AA2G00175, AA304G00010, AA30G00318, AA30G00376, AA31G00240, AA31G00501, AA31G00557, AA31G00739, AA32G00263,
AA32G00887, AA32G01122, AA34G00048, AA39G00376, AA39G00377, AA39G00390, AA39G00529, AA44G00611, AA44G00703, AA46G00106, AA49G00050, AA4G00276, AA52G00006, AA53G00255, AA53G00684, AA53G01052, AA56G00025, AA61G00049, AA61G00283, AA61G00448, AA61G00597, AA61G00669, AA61G00670, AA65G00102, AA751G00001,
AA93G00254, AA9G00029

Regulon: AA47G00003 targets
